7-cyano-7-deazaguanine biosynthesis in Limosilactobacillus ingluviei

Class: Purine metabolism. Proteins placed by automatic annotation (unreviewed entries).

Member: 6-carboxytetrahydropterin synthase (EC 4.1.2.50). Genes: IV41_GL000452 (A0A0R2H3K6)
  7,8-dihydroneopterin 3'-triphosphate + H2O = 6-carboxy-5,6,7,8-tetrahydropterin + triphosphate + acetaldehyde + 2 H(+) [RHEA:27966]
